One subsystem of EMBL GEMs Provencibacterium massiliense Marseille P2780, a genome-scale metabolic model of Provencibacterium massiliense Marseille P2780: 81 reactions and 86 genes.
The model file names no subsystems; reactions are grouped by the subsystem or pathway that their identifiers have in BiGG, VMH, KEGG or MetaCyc, so a group may be only a fragment of its pathway.

- Arbutin 6-phosphate + H2O -> D-Glucose 6-phosphate + Hydroquinone in the cytosol. Arbutin 6-phosphate glucohydrolase (EC 3.2.1.86), encoded by WP_079697989.1.
- Fructoselysine Phosphate + H2O <-> D-Glucose 6-phosphate + L-Lysine in the cytosol. Fructoselysine phosphate deglycase, encoded by WP_079699579.1.
- D-Glucose 1-phosphate <-> D-Glucose 6-phosphate in the cytosol. Phosphoglucomutase (EC 5.4.2.5), encoded by WP_079698166.1 or WP_079698380.1 or WP_079698503.1 or WP_079699582.1 or WP_079700343.1.
- Adenosine + H2O -> Adenine + D-Ribose in the cytosol. Adenosine hydrolase (EC 3.2.2.8), encoded by WP_079699069.1.
- ATP + D-Ribose -> ADP + H+ + Alpha-D-Ribose 5-phosphate in the cytosol. Ribokinase (EC 2.7.1.15), encoded by WP_079698590.1 or WP_079699036.1 or WP_079699447.1 or WP_079699454.1.
- Alpha-D-Ribose 1-phosphate <-> Alpha-D-Ribose 5-phosphate in the cytosol. Phosphopentomutase (EC 5.4.2, 5.4.2.2, 5.4.2.7), encoded by WP_079698532.1 or WP_079699592.1.
- H2O + Alpha-D-Ribose 5-phosphate -> Phosphate + D-Ribose in the cytosol. Ribose 5-phosphate phosphatase, encoded by WP_079698974.1.
- D-Glyceraldehyde + H+ + NADH <-> Glycerol + NAD+ in the cytosol. Alcohol dehydrogenase (glycerol) (EC 1.1.1.72), encoded by WP_079698618.1 or (WP_079698014.1 and WP_079699682.1).
- ATP + Glycerol -> ADP + Glycerol 3-phosphate + H+ in the cytosol. Glycerol kinase (EC 2.7.1.30), encoded by WP_079698578.1 or WP_079699090.1.
- Glycerol 3-phosphate + NADP+ <-> Dihydroxyacetone phosphate + H+ + NADPH in the cytosol. Glycerol-3-phosphate dehydrogenase (NADP) (EC 1.1.1.94), encoded by WP_079700503.1.
- L-Rhamnulose 1-phosphate <-> Dihydroxyacetone phosphate + L-Lactaldehyde in the cytosol. Rhamnulose-1-phosphate aldolase (EC 4.1.2.19), encoded by WP_079699907.1.
- D-Tagatose 1,6-biphosphate <-> Dihydroxyacetone phosphate + Glyceraldehyde 3-phosphate in the cytosol. Tagatose-bisphosphate aldolase (EC 4.1.2.40), encoded by WP_079697946.1 and WP_079698787.1.
- H2O + L-Lactaldehyde + NAD+ -> 2 H+ + L-Lactate + NADH in the cytosol. Lactaldehyde dehydrogenase (EC 1.2.1.22), encoded by WP_079699160.1.
- H+ + L-Lactaldehyde + NADH <-> (S)-Propane-1,2-diol + NAD+ in the cytosol. Lacaldehyde reductase (S-propane-1,2-diol forming) (EC 1.1.1.77), encoded by WP_079698825.1 or WP_079699731.1.
- Glycerol 3-phosphate + H2O -> Glycerol + Phosphate in the cytosol. Glycerol-3-phosphatase (EC 3.1.3.21), encoded by WP_079698166.1 or WP_079698974.1.
- NAD+ + Butanol <-> Butanal + H+ + NADH in the cytosol. Alcohol dehydrogenase (butanol) (EC 1.1.1, 1.1.1.-), encoded by WP_079698618.1 or WP_079699160.1.
- N-Acetyl-D-mannosamine + ATP -> N-Acetyl-D-mannosamine 6-phosphate + ADP + H+ in the cytosol. N-acetyl-D-mannosamine kinase (EC 2.7.1.60), encoded by WP_079699289.1 or WP_079699938.1.
- N-Acetyl-D-mannosamine 6-phosphate <-> N-Acetyl-D-glucosamine 6-phosphate in the cytosol. N-acetylmannosamine 6-phosphate epimerase (EC 5.1.3.9), no gene assigned.
- N-Acetyl-D-glucosamine 6-phosphate + H2O -> Acetate + D-Glucosamine 6-phosphate in the cytosol. N-acetylglucosamine-6-phosphate deacetylase (EC 3.5.1.25), encoded by WP_079698655.1 or WP_079699768.1.
- D-Glucosamine 6-phosphate + H2O -> D-Fructose 6-phosphate + Ammonium in the cytosol. Glucosamine-6-phosphate deaminase (EC 3.5.99.6), encoded by WP_079698836.1.
- D-Fructose 6-phosphate + H2O -> D-Fructose + Phosphate in the cytosol. D-fructose 6-phosphate phosphatase, encoded by WP_079698974.1.
- ATP + D-Fructose -> ADP + D-Fructose 6-phosphate + H+ in the cytosol. Hexokinase (D-fructose:ATP) (EC 2.7.1.4), encoded by WP_079698590.1 or WP_079699380.1.
- D-Mannose 6-phosphate <-> D-Fructose 6-phosphate in the cytosol. Mannose-6-phosphate isomerase (EC 5.3.1.8), encoded by WP_079698365.1 or WP_079699243.1.
- D-Glucose <-> D-Fructose in the cytosol. Xylose isomerase (EC 5.3.1.5), encoded by WP_079700368.1.
- D Arabinose <-> D-Ribulose in the cytosol. L-fucose isomerase (EC 5.3.1.3), encoded by WP_079698069.1.
- L-Arginine + H2O -> L-Citrulline + Ammonium in the cytosol. Arginine deiminase (EC 3.5.3.6), encoded by WP_079699007.1.
- H2O + 6pgg c -> D-Glucose 6-phosphate + D-Glucose in the cytosol. 6-phospho-beta-glucosidase, encoded by WP_079697989.1.
- H2O + Cyclic diguanosine monophosphate -> H+ + 5-Phosphoguanylyl(3->5)guanosine in the cytosol. 3,5-cyclic-nucleotide phosphodiesterase, encoded by WP_079698011.1 or WP_079698941.1 or WP_079698990.1 or WP_079699446.1.
- 2,4-Dihydroxyhept-2-enedioate -> Pyruvate + Succinic semialdehyde in the cytosol. 2,4-dihydroxyhept-2-ene-1,7-dioic acid aldolase (EC 4.1.2.52), encoded by WP_079699041.1.
- ATP + Deoxyribose -> 2-Deoxy-D-ribose 5-phosphate + ADP + H+ in the cytosol. Deoxyribokinase (EC 2.7.1.15), encoded by WP_079698590.1 or WP_079699447.1.
- 2-Deoxy-D-ribose 5-phosphate -> Acetaldehyde + Glyceraldehyde 3-phosphate in the cytosol. Deoxyribose-phosphate aldolase (EC 4.1.2.4), encoded by WP_079698265.1 or WP_079699684.1 or WP_079699690.1.
- Acetaldehyde + H2O + NAD+ -> Acetate + 2 H+ + NADH in the cytosol. Aldehyde dehydrogenase (acetaldehyde, NAD) (EC 1.2.1.5), encoded by WP_079698592.1 or WP_079699731.1.
- 2-Deoxy-D-ribose 1-phosphate <-> 2-Deoxy-D-ribose 5-phosphate in the cytosol. Phosphopentomutase 2 (deoxyribose) (EC 5.4.2.7), encoded by WP_079698532.1.
- ATP + D-Fructose 1-phosphate -> ADP + D-Fructose 1,6-bisphosphate + H+ in the cytosol. Fructose-1-phosphate kinase (EC 2.7.1.56), encoded by WP_079697895.1.
- Psicoselysine <-> Fructoselysine in the cytosol. Fructoselysine 3-epimerase, encoded by WP_079698274.1.
- ATP + Fructoselysine -> ADP + Fructoselysine Phosphate + H+ in the cytosol. Fructoselysine Kinase, encoded by WP_079699197.1.
- D-Galactarate -> 5-Dehydro-4-deoxy-D-glucarate + H2O in the cytosol. Galactarate dehydratase (EC 4.2.1.42), encoded by WP_079699894.1.
- 5-Dehydro-4-deoxy-D-glucarate -> 2-Hydroxy-3-oxopropanoate + Pyruvate in the cytosol. 5-dehydro-4-deoxyglucarate aldolase (EC 4.1.2.20), encoded by WP_079699041.1.
- Hydroxypyruvate <-> 2-Hydroxy-3-oxopropanoate in the cytosol. Hydroxypyruvate isomerase (EC 5.3.1.22), no gene assigned.
- 2-Hydroxy-3-oxopropanoate + H+ + NADH <-> (R)-Glycerate + NAD+ in the cytosol. Tartronate semialdehyde reductase (EC 1.1.1.60), encoded by WP_079699603.1.
- H2O + Melibiose -> D-Galactose + D-Glucose in the cytosol. A-galactosidase (melibiose) (EC 3.2.1.22), encoded by WP_079698537.1 or WP_079699050.1 or WP_079699955.1 or WP_079700364.1.
- ATP + D-Galactose <-> ADP + Alpha-D-Galactose 1-phosphate + H+ in the cytosol. Galactokinase (EC 2.7.1.6), encoded by WP_079698339.1.
- Alpha-D-Galactose 1-phosphate + UDPglucose <-> D-Glucose 1-phosphate + UDPgalactose in the cytosol. UDPglucose--hexose-1-phosphate uridylyltransferase (EC 2.7.7.12), no gene assigned.
- Maltopentaose + Phosphate <-> D-Glucose 1-phosphate + Maltotetraose in the cytosol. Maltodextrin phosphorylase (maltopentaose) (EC 2.4.1.1), encoded by WP_079698411.1 or WP_079698539.1.
- Maltohexaose + Phosphate <-> D-Glucose 1-phosphate + Maltopentaose in the cytosol. Maltodextrin phosphorylase (maltohexaose) (EC 2.4.1.1), encoded by WP_079698411.1 or WP_079698539.1.
- Maltoheptaose + Phosphate <-> D-Glucose 1-phosphate + Maltohexaose in the cytosol. Maltodextrin phosphorylase (maltoheptaose) (EC 2.4.1.1), encoded by WP_079698411.1 or WP_079698539.1.
- Maltose + Maltohexaose -> D-Glucose + Maltoheptaose in the cytosol. Amylomaltase (maltohexaose) (EC 2.4.1.25), encoded by WP_079698410.1.
- H2O + Maltoheptaose -> D-Glucose + Maltohexaose in the cytosol. Maltodextrin glucosidase (maltoheptaose) (EC 3.2.1.20), encoded by WP_079698537.1 or WP_079700364.1.
- H2O + Maltohexaose -> D-Glucose + Maltopentaose in the cytosol. Maltodextrin glucosidase (maltohexaose) (EC 3.2.1.20), encoded by WP_079698537.1 or WP_079700364.1.
- Maltose + Maltopentaose -> D-Glucose + Maltohexaose in the cytosol. Amylomaltase (maltopentaose) (EC 2.4.1.25), encoded by WP_079698410.1.
- H2O + Maltopentaose -> D-Glucose + Maltotetraose in the cytosol. Maltodextrin glucosidase (maltopentaose) (EC 3.2.1.74), encoded by WP_079698537.1 or WP_079700364.1.
- Maltose + Maltotetraose -> D-Glucose + Maltopentaose in the cytosol. Amylomaltase (maltotetraose) (EC 2.4.1.25), encoded by WP_079698410.1.
- H2O + Maltotetraose -> D-Glucose + Maltotriose in the cytosol. Maltodextrin glucosidase (maltotetraose), encoded by WP_079698537.1 or WP_079700364.1.
- Maltose + Maltotriose -> D-Glucose + Maltotetraose in the cytosol. Amylomaltase (maltotriose) (EC 2.4.1.25), encoded by WP_079698410.1.
- H2O + Maltotriose -> D-Glucose + Maltose in the cytosol. Maltodextrin glucosidase (maltotriose) (EC 3.2.1.20), encoded by WP_079698537.1 or WP_079700364.1.
- UDPglucose <-> UDPgalactose in the cytosol. UDPglucose 4-epimerase (EC 5.1.3.2), encoded by WP_079699544.1.
- D-Glucarate -> 5-Dehydro-4-deoxy-D-glucarate + H2O in the cytosol. Glucarate dehydratase (EC 4.2.1.40), encoded by WP_079699600.1 or WP_079699605.1.
- Galactitol 1-phosphate + NAD+ <-> H+ + NADH + D-Tagatose 6-phosphate in the cytosol. Galactitol-1-phosphate dehydrogenase (EC 1.1.1.251, 1.1.1.), no gene assigned.
- ATP + D-Tagatose 6-phosphate -> ADP + H+ + D-Tagatose 1,6-biphosphate in the cytosol. Phosphofructokinase (EC 2.7.1.56), encoded by WP_079698327.1 or WP_079699295.1 or (WP_079697946.1 and WP_079698787.1).
- H+ + Hydroxypyruvate + NADH -> (R)-Glycerate + NAD+ in the cytosol. Hydroxypyruvate reductase (NADH) (EC 1.1.1.81), encoded by WP_079697868.1 or WP_079699929.1.
- Myo-Inositol + NADP+ <-> H+ + NADPH + 2-Inosose in the cytosol. Ketoinositol reductase, encoded by WP_079700237.1.
- H2O + Lactose -> D-Galactose + D-Glucose in the cytosol. B-galactosidase (EC 3.2.1.23), encoded by WP_079700235.1.
- H2O + Lactose -> D-Galactose + D-Glucose in the periplasm. B-galactosidase (EC 3.2.1.23), no gene assigned.
- 2-Oxobutanoate + CoA -> Formate + Propanoyl-CoA in the cytosol. 2-Oxobutanoate formate lyase (EC 2.3.1.54), encoded by WP_079698454.1 and WP_079698455.1.
- 2-Oxobutanoate + CoA + Ferredoxin (oxidized form 4:2) <-> CO2 + H+ + Propanoyl-CoA + Ferredoxin (reduced form 4:2) in the cytosol. Pyruvate synthase, encoded by WP_079698849.1 and WP_079698850.1 and WP_079698851.1 and WP_079698852.1.
- 4-Methyl-2-oxopentanoate + CoA + Ferredoxin (oxidized form 4:2) <-> CO2 + H+ + Isovaleryl-CoA + Ferredoxin (reduced form 4:2) in the cytosol. 4-methyl-2-oxopentaoate dehydrogenase (ferredoxin), encoded by WP_079698849.1 and WP_079698850.1 and WP_079698851.1 and WP_079698852.1.
- 3-Methyl-2-oxobutanoate + CoA + Ferredoxin (oxidized form 4:2) <-> CO2 + H+ + Isobutyryl-CoA + Ferredoxin (reduced form 4:2) in the cytosol. 3-methyl-2-oxobutanoate dehydrogenase (ferredoxin), encoded by WP_079698849.1 and WP_079698850.1 and WP_079698851.1 and WP_079698852.1.
- (S)-3-Methyl-2-oxopentanoate + CoA + Ferredoxin (oxidized form 4:2) <-> CO2 + H+ + 2-Methylbutanoyl-CoA + Ferredoxin (reduced form 4:2) in the cytosol. 3-methyl-2-oxopentanoate dehydrogenase (ferredoxin), encoded by WP_079698849.1 and WP_079698850.1 and WP_079698851.1 and WP_079698852.1.
- Phosphate + Propanoyl-CoA -> CoA + Propanoyl phosphate in the cytosol. Phosphate acetyltransferase (EC 2.3.1.8), no gene assigned.
- ADP + Propanoyl phosphate <-> ATP + Propionate (n-C3:0) in the cytosol. Propionate kinase (EC 2.7.2.15), encoded by WP_079698043.1.
- ATP + CoA + Phenylacetic acid -> AMP + Phenylacetyl-CoA + Diphosphate in the cytosol. Phenylacetate-CoA ligase (EC 6.2.1.30), encoded by WP_079698807.1.
- 2-Phosphoglycolate + H2O -> Glycolate + Phosphate in the cytosol. Phosphoglycolate phosphatase (EC 3.1.3.18), encoded by WP_079698166.1 or WP_079700204.1.
- D-Mannose 1-phosphate <-> D-Mannose 6-phosphate in the cytosol. Phosphomannomutase (EC 5.4.2.8), encoded by WP_079698245.1 or WP_079698380.1 or WP_079699243.1.
- H2O + D-Mannose 6-phosphate -> D-Mannose + Phosphate in the cytosol. Mannose 6-phosphate phosphatase, encoded by WP_079698974.1.
- ATP + D-Mannose -> ADP + H+ + D-Mannose 6-phosphate in the cytosol. Hexokinase (D-mannose:ATP) (EC 2.7.1.7), no gene assigned.
- L-Rhamnose <-> L-Rhamnulose in the cytosol. L-rhamnose isomerase (EC 5.3.1.14), encoded by WP_079699906.1.
- ATP + L-Rhamnulose -> ADP + H+ + L-Rhamnulose 1-phosphate in the cytosol. Rhamnulokinase (EC 2.7.1.5), encoded by WP_079699905.1.
- H2O + Trehalose -> 2 D-Glucose in the cytosol. Alpha,alpha-trehalase (EC 3.2.1.28), no gene assigned.
- H2O + Uridine -> D-Ribose + Uracil in the cytosol. Uridine hydrolase (EC 3.2.2.3), encoded by WP_079699069.1 or WP_079699451.1.
- D-Xylose <-> D-Xylulose in the cytosol. Xylose isomerase (EC 5.3.1.5), encoded by WP_079700368.1.
- ATP + D-Xylulose -> ADP + H+ + D-Xylulose 5-phosphate in the cytosol. Xylulokinase (EC 2.7.1.17), encoded by WP_079697910.1 or WP_079697990.1 or WP_079698094.1 or WP_079700514.1.

Genes: WP_079697989.1, WP_079699069.1, WP_079698655.1, WP_079699768.1, WP_079698618.1, WP_079698014.1, WP_079699682.1, WP_079699160.1, WP_079698592.1, WP_079699731.1, WP_079698410.1, WP_079699289.1, WP_079699938.1, WP_079698069.1, WP_079699007.1, WP_079698011.1, WP_079698941.1, WP_079698990.1, WP_079699446.1, WP_079699041.1, WP_079698590.1, WP_079699447.1, WP_079698265.1, WP_079699684.1, WP_079699690.1, WP_079698974.1, WP_079697895.1, WP_079699579.1, WP_079698274.1, WP_079699197.1, WP_079700503.1, WP_079698166.1, WP_079698836.1, WP_079699894.1, WP_079698339.1, WP_079698537.1, WP_079699050.1, WP_079699955.1, WP_079700364.1, WP_079699600.1, WP_079699605.1, WP_079698578.1, WP_079699090.1, WP_079699380.1, WP_079697868.1, WP_079699929.1, WP_079700237.1, WP_079700235.1, WP_079698825.1, WP_079698365.1, WP_079699243.1, WP_079698411.1, WP_079698539.1, WP_079698454.1, WP_079698455.1, WP_079698807.1, WP_079698327.1, WP_079699295.1, WP_079697946.1, WP_079698787.1, WP_079700204.1, WP_079698380.1, WP_079698503.1, WP_079699582.1, WP_079700343.1, WP_079698245.1, WP_079698849.1, WP_079698850.1, WP_079698851.1, WP_079698852.1, WP_079698043.1, WP_079698532.1, WP_079699592.1, WP_079699036.1, WP_079699454.1, WP_079699906.1, WP_079699905.1, WP_079699907.1, WP_079699603.1, WP_079699544.1, WP_079699451.1, WP_079700368.1, WP_079697910.1, WP_079697990.1, WP_079698094.1, WP_079700514.1

Subsystem: Alternate Carbon Metabolism